Escherichia coli 7/2
====================

Carbohydrate-active enzymes of this genome, by CAZy family (locus or protein name [GenBank protein]).
Taxonomy ID: 562
Lineage: cellular organisms; Bacteria; Pseudomonadati; Pseudomonadota; Gammaproteobacteria; Enterobacterales; Enterobacteriaceae; Escherichia
Glycoside Hydrolases (GH) in 55 proteins; GlycosylTransferases (GT) in 40 proteins; Carbohydrate Esterases (CE) in 6 proteins; Carbohydrate-Binding Modules (CBM) in 8 proteins

GH1
  CRT46_16060 [AZH36922.1]
  CRT46_16905 [AZH35132.1]
  CRT46_08305 [AZH33579.1]
GH2
  CRT46_09750 [AZH33832.1]
  CRT46_18170 [AZH35360.1]
  CRT46_01845 (LacZ) [AZH32432.1]
GH3
  CRT46_12880 [AZH34393.1]
  CRT46_06130 [AZH33200.1]
GH4
  CRT46_10375 [AZH33948.1]
  CRT46_21555 [AZH35976.1]
  CRT46_24030 [AZH36408.1]
GH8
  CRT46_20585 [AZH35797.1]
GH13
  CRT46_11395 [AZH34136.1]
  CRT46_20835 [AZH35841.1]
  CRT46_07660 [AZH33466.1]
  CRT46_25165 (TreC) [AZH36601.1]
GH23
  CRT46_15390 [AZH34864.1]
  CRT46_14055 [AZH34615.1]
  CRT46_17240 [AZH35194.1]
  CRT46_26260 [AZH36786.1]
  CRT46_06885 [AZH33334.1]
GH23+CBM50+CBM50
  CRT46_01110 [AZH32307.1]
GH24
  CRT46_06425 [AZH33253.1]
  CRT46_09350 [AZH33758.1]
GH25
  CRT46_12735 [AZH34365.1]
GH31
  CRT46_21355 [AZH35940.1]
  CRT46_22630 [AZH36159.1]
  CRT46_21315 [AZH35934.1]
  CRT46_04370 [AZH32876.1]
GH32
  CRT46_14400 [AZH34680.1]
GH37
  CRT46_06935 (TreA) [AZH33343.1]
  CRT46_20510 (TreF) [AZH35785.1]
GH38
  CRT46_03800 [AZH32777.1]
GH63
  CRT46_18190 [AZH35364.1]
GH65
  CRT46_07695 [AZH33473.1]
GH73
  CRT46_05980 (FlgJ) [AZH33170.1]
GH77
  CRT46_19840 [AZH35664.1]
GH102
  CRT46_16625 [AZH35086.1]
GH103
  CRT46_15985 [AZH34965.1]
GH104
  CRT46_14150 [AZH34633.1]
  CRT46_08040 [AZH33531.1]
  CRT46_04970 [AZH32985.1]
  CRT46_12550 [AZH34330.1]
GH127
  CRT46_20910 [AZH35856.1]
GH186
  CRT46_05820 (MdoG) [AZH36838.1]
  CRT46_08985 (MdoD) [AZH33696.1]
GHnc
  CRT46_27320 [AZH37169.1]
  CRT46_26570 [AZH37125.1]
  CRT46_20830 [AZH35840.1]
  CRT46_27530 [AZH37211.1]
  CRT46_06080 [AZH33190.1]
GT2
  CRT46_12190 [AZH34259.1]
  CRT46_01930 [AZH32446.1]
  CRT46_12325 [AZH34286.1]
  CRT46_12180 (fragment) [AZH36899.1]
  CRT46_12305 [AZH34282.1]
  CRT46_05700 (PgaC) [AZH33118.1]
  CRT46_21075 [AZH35888.1]
  CRT46_20595 (BcsA) [AZH35799.1]
  CRT46_13560 [AZH34519.1]
  CRT46_05825 [AZH33139.1]
GT4
  CRT46_12315 (WcaC) [AZH34284.1]
  CRT46_12185 [AZH34258.1]
  CRT46_21140 [AZH35900.1]
  CRT46_12280 (WcaI) [AZH34277.1]
  CRT46_12250 (WcaL) [AZH34271.1]
GT5
  CRT46_19920 [AZH35677.1]
GT8
  CRT46_21130 [AZH35898.1]
  CRT46_21125 [AZH35897.1]
GT9
  CRT46_21100 [AZH35893.1]
  CRT46_21145 [AZH35901.1]
  CRT46_21095 [AZH35892.1]
GT19
  CRT46_00960 [AZH32284.1]
GT20
  CRT46_11230 [AZH34108.1]
GT25
  CRT46_21110 [AZH35895.1]
GT26
  CRT46_22135 [AZH36075.1]
GT28
  CRT46_00490 (MurG) [AZH32195.1]
GT30
  CRT46_21150 [AZH35902.1]
GT35
  CRT46_19845 [AZH35665.1]
  CRT46_19915 [AZH35676.1]
GT51
  CRT46_15190 [AZH34825.1]
  CRT46_19710 [AZH35642.1]
  CRT46_18825 [AZH35479.1]
  CRT46_00790 (MrcB) [AZH32252.1]
GT56
  CRT46_22125 [AZH36073.1]
GT83
  CRT46_13575 [AZH34522.1]
GT107+GT107
  CRT46_17465 [AZH35229.1]
GT119
  CRT46_03350 [AZH32702.1]
  CRT46_00485 [AZH32194.1]
GT120
  CRT46_22130 [AZH36074.1]
GT121
  CRT46_21105 [AZH35894.1]
CE4+GH153
  CRT46_05705 (PgaB) [AZH33119.1]
CE8
  CRT46_04090 [AZH32825.1]
CE9
  CRT46_03515 [AZH32725.1]
  CRT46_18475 (NagA) [AZH35414.1]
CE11
  CRT46_00520 (LpxC) [AZH32201.1]
CEnc
  CRT46_25775 [AZH36989.1]
CBM34+GH13
  CRT46_02130 [AZH32482.1]
CBM48+GH13
  CRT46_19935 [AZH35680.1]
  CRT46_19930 [AZH35679.1]
CBM50
  CRT46_11035 [AZH34072.1]
  CRT46_16815 [AZH35117.1]
  CRT46_15805 [AZH34934.1]
  CRT46_16230 [AZH35009.1]